MapMan bin: Protein biosynthesis > organelle machinery > mitochondrial ribosome > large ribosomal subunit proteome > component mtRPL20
Species: Selaginella moellendorffii
Database: MapMan bin assignment (PLAZA 5.0)
Identifier: 17.7.1.1.19
Parent bin: Protein biosynthesis > organelle machinery > mitochondrial ribosome > large ribosomal subunit proteome

Genes assigned to this bin (4):
- SMO198G0083
- SMO358G0062
- SMO281G0018
- SMO244G0037
